Streptomyces lividans TK24 (jmcamza/biotech-strains-gems): PHAs Metabolism
Organism: Streptomyces lividans TK24
7 reactions and 1 gene.
The model file names no subsystems; reactions are grouped by the subsystem or pathway that their identifiers have in BiGG, VMH, KEGG or MetaCyc, so a group may be only a fragment of its pathway.

- (R)-3-Hydroxydodecanoyl-[acyl-carrier protein] + CoA ⇌ Acyl carrier protein + (R)-3-Hydroxydodecanoyl-CoA in the cytosol. 3 Hydroxyacyl ACPCoA Transacylase, no gene assigned.
- (R)-3-Hydroxyhexanoyl-[acyl-carrier protein] + CoA ⇌ Acyl carrier protein + (R)-Hydroxyhexanoyl-CoA in the cytosol. 3 Hydroxyacyl ACPCoA Transacylase, no gene assigned.
- 3-Oxohexanoyl-CoA + H+ + NADPH ⇌ NADP+ + (R)-Hydroxyhexanoyl-CoA in the cytosol. 3R  3 Hydroxyacyl CoANADP oxidoreductase (EC 1.1.1.36), encoded by WP_003971378.1.
- 3-Oxododecanoyl-CoA + H+ + NADPH ⇌ NADP+ + (R)-3-Hydroxydodecanoyl-CoA in the cytosol. R  Hydroxyacyl CoANADP oxidoreductase, encoded by WP_003971378.1.
- 3-Oxodecanoyl-CoA + H+ + NADPH ⇌ NADP+ + (R)-Hydroxydecanoyl-CoA in the cytosol. 3R  3 Hydroxyacyl CoANADP oxidoreductase (EC 1.1.1.36), encoded by WP_003971378.1.
- 3-Oxotetradecanoyl-CoA + H+ + NADPH ⇌ NADP+ + (R)-3-hydroxytetradecanoyl-coa in the cytosol. 3R  3 Hydroxyacyl CoANADP oxidoreductase (EC 1.1.1.36), encoded by WP_003971378.1.
- 3-Oxooctanoyl-CoA + H+ + NADPH ⇌ NADP+ + (R)-Hydroxyoctanoyl-CoA in the cytosol. 3R  3 Hydroxyacyl CoANADP oxidoreductase (EC 1.1.1.36), encoded by WP_003971378.1.